DNA damage response > homologous recombination repair (HR) > BRCC DNA-damage response complex > component BRCC36
Avicennia marina, MapMan bin assignment (PLAZA 5.0)

Identifier: 14.3.2.2
Parent bin: DNA damage response > homologous recombination repair (HR) > BRCC DNA-damage response complex

Genes assigned to this bin (1):
- MSTRG.9436
